Ribosome 50S subunit in Yimella cx-51

Genome GCF_017654605.1 (Actinomycetota); 33 of 33 orthologous groups present.

- RplA, Ribosomal protein L1 (COG0081): J5M86_RS12005 (WP_188059206.1, 242 aa)
- RplB, Ribosomal protein L2 (COG0090): J5M86_RS11805 (WP_188059241.1, 278 aa)
- RplC, Ribosomal protein L3 (COG0087): J5M86_RS11820 (WP_188059238.1, 222 aa)
- RplD, Ribosomal protein L4 (COG0088): J5M86_RS11815 (WP_188059239.1, 331 aa)
- RplE, Ribosomal protein L5 (COG0094): J5M86_RS11760 (WP_188059249.1, 190 aa)
- RplF, Ribosomal protein L6P/L9E (COG0097): J5M86_RS11745 (WP_188059252.1, 179 aa)
- RplI, Ribosomal protein L9 (COG0359): J5M86_RS14270 (WP_188061215.1, 149 aa)
- RplJ, Ribosomal protein L10 (COG0244): J5M86_RS11995 (WP_188059208.1, 200 aa)
- RplK, Ribosomal protein L11 (COG0080): J5M86_RS12010 (WP_188059205.1, 142 aa)
- RplL, Ribosomal protein L7/L12 (COG0222): J5M86_RS11990 (WP_188059209.1, 129 aa)
- RplM, Ribosomal protein L13 (COG0102): J5M86_RS11525 (WP_188059292.1, 149 aa)
- RplN, Ribosomal protein L14 (COG0093): J5M86_RS11770 (WP_188059248.1, 122 aa)
- RplO, Ribosomal protein L15 (COG0200): J5M86_RS11725 (WP_188059256.1, 153 aa)
- RplP, Ribosomal protein L16/L10AE (COG0197): J5M86_RS11785 (WP_188059245.1, 139 aa)
- RplQ, Ribosomal protein L17 (COG0203): J5M86_RS11560 (WP_188059285.1, 245 aa)
- RplR, Ribosomal protein L18 (COG0256): J5M86_RS11740 (WP_188059253.1, 126 aa)
- RplS, Ribosomal protein L19 (COG0335): J5M86_RS05095 (WP_188060138.1, 120 aa)
- RplT, Ribosomal protein L20 (COG0292): J5M86_RS06250 (WP_188060340.1, 130 aa)
- RplU, Ribosomal protein L21 (COG0261): J5M86_RS05535 (WP_188060220.1, 102 aa)
- RplV, Ribosomal protein L22 (COG0091): J5M86_RS11795 (WP_188059243.1, 122 aa)
- RplW, Ribosomal protein L23 (COG0089): J5M86_RS11810 (WP_188059240.1, 102 aa)
- RplX, Ribosomal protein L24 (COG0198): J5M86_RS11765 (WP_208965022.1, 113 aa)
- RplY, Ribosomal protein L25 (general stress protein Ctc) (COG1825): J5M86_RS03195 (WP_188059553.1, 229 aa)
- RpmA, Ribosomal protein L27 (COG0211): J5M86_RS05540 (WP_188060221.1, 85 aa)
- RpmB, Ribosomal protein L28 (COG0227): J5M86_RS04870 (WP_188060096.1, 64 aa)
- RpmC, Ribosomal protein L29 (COG0255): J5M86_RS11780 (WP_188059246.1, 84 aa)
- RpmD, Ribosomal protein L30/L7E (COG1841): J5M86_RS11730 (WP_188059255.1, 60 aa)
- RpmE, Ribosomal protein L31 (COG0254): J5M86_RS10545 (WP_188060394.1, 71 aa)
- RpmF, Ribosomal protein L32 (COG0333): J5M86_RS04900 (WP_188060102.1, 64 aa)
- RpmG, Ribosomal protein L33 (COG0267): J5M86_RS12055 (WP_188059197.1, 56 aa)
- RpmH, Ribosomal protein L34 (COG0230): J5M86_RS15140 (WP_188061366.1, 45 aa)
- RpmI, Ribosomal protein L35 (COG0291): J5M86_RS06245 (WP_129626730.1, 64 aa)
- RpmJ, Ribosomal protein L36 (COG0257): J5M86_RS11585 (WP_019286332.1, 37 aa)
